# Fatty Acid Oxidation (SMP0373363)

Organism: Bacteroides sp. 1_1_14
Category: Metabolite Pathway / Metabolic
Propagated by homology from SMP0000781

## Description
Fatty acid oxidation is also known as beta-oxidation. The fatty acid oxidation pathway converts fatty acids into acetyl-CoA under both anaerobic and aerobic conditions. Enzymes in this pathway can process short and long chain fatty acids, both starting the conversion of acyl-CoA to enoyl-CoA. The pathway continues in a cycle, each turn removing two carbon atoms from the input acyl-CoA to produce acetyl-CoA and NADH. Fatty acids are an important source of energy because they can be reduced due to their anhydrous properties. In addition, fatty acid oxidation yields more energy when compared to carbohydrates.

## Proteins
3-oxoacyl-[acyl-carrier-protein] synthase 2; Uncharacterized protein

## Genes in the diagram
menB, HMPREF9007_03897, HMPREF9007_02040

## Compounds and other labels in the diagram
(3S)-3-hydroxyacyl-CoA ; a 2,3,4- saturated fatty acid; a 2,3,4-saturated fatty acyl CoA ; a 3-oxoacyl-CoA ; Acetyl-CoA; Adenosine monophosphate; Adenosine triphosphate; an oxidized electron-transfer flavoprotein ; a trans-2-enoyl-CoA ; Coenzyme A; Hydrogen Ion; NAD; NADH; Protein; Pyrophosphate; Reduced electron-transfer flavoprotein; Water